# RNA processing > RNA modification > adenosine deamination > TAD2-TAD3 tRNA adenosine deaminase complex > component TAD3

Organism: Vanilla planifolia
Source: MapMan bin assignment (PLAZA 5.0)

Genes assigned to this bin (1):
- HPP92_009712

Identifier: 16.5.1.2.2
Parent bin: RNA processing > RNA modification > adenosine deamination > TAD2-TAD3 tRNA adenosine deaminase complex
